IMP biosynthesis via salvage pathway in Affinirhizobium straminoryzae

Class: Purine metabolism. Proteins placed by automatic annotation (unreviewed entries).

Sub-pathway: IMP from hypoxanthine
Step 1 of 1: hypoxanthine phosphoribosyltransferase (EC 2.4.2.8). Genes: hpt (FNA46_20945, A0A549SZT3)
  IMP + diphosphate = hypoxanthine + 5-phospho-alpha-D-ribose 1-diphosphate [RHEA:17973]
  GMP + diphosphate = guanine + 5-phospho-alpha-D-ribose 1-diphosphate [RHEA:25424]
